Organism: Lactovum miscens. Proteins placed by automatic annotation (unreviewed entries).

Sub-pathway: 4-methyl-5-(2-phosphoethyl)-thiazole from 5-(2-hydroxyethyl)-4-methylthiazole
Step 1 of 1: hydroxyethylthiazole kinase (EC 2.7.1.50). Genes: thiM (HNQ37_001664, A0A841CB23)
  5-(2-hydroxyethyl)-4-methylthiazole + ATP = 4-methyl-5-(2-phosphooxyethyl)-thiazole + ADP + H(+) [RHEA:24212]

Sub-pathway: thiamine phosphate from 4-amino-2-methyl-5-diphosphomethylpyrimidine and 4-methyl-5-(2-phosphoethyl)-thiazole
Step 1 of 1: thiamine phosphate synthase (EC 2.5.1.3). Genes: thiE (HNQ37_001667, A0A841C8T4)
  2-(2-carboxy-4-methylthiazol-5-yl)ethyl phosphate + 4-amino-2-methyl-5-(diphosphooxymethyl)pyrimidine + 2 H(+) = thiamine phosphate + CO2 + diphosphate [RHEA:47848]
  4-methyl-5-(2-phosphooxyethyl)-thiazole + 4-amino-2-methyl-5-(diphosphooxymethyl)pyrimidine + H(+) = thiamine phosphate + diphosphate [RHEA:22328]
  2-[(2R,5Z)-2-carboxy-4-methylthiazol-5(2H)-ylidene]ethyl phosphate + 4-amino-2-methyl-5-(diphosphooxymethyl)pyrimidine + 2 H(+) = thiamine phosphate + CO2 + diphosphate [RHEA:47844]

Not placed at a step:
Member: tRNA uracil 4-sulfurtransferase (EC 2.8.1.4). Genes: thiI (HNQ37_000988, A0A841C728)
  [ThiI sulfur-carrier protein]-S-sulfanyl-L-cysteine + a uridine in tRNA + 2 reduced [2Fe-2S]-[ferredoxin] + ATP + H(+) = [ThiI sulfur-carrier protein]-L-cysteine + a 4-thiouridine in tRNA + 2 oxidized [2Fe-2S]-[ferredoxin] + AMP + diphosphate [RHEA:24176]
  [ThiS sulfur-carrier protein]-C-terminal Gly-Gly-AMP + S-sulfanyl-L-cysteinyl-[cysteine desulfurase] + AH2 = [ThiS sulfur-carrier protein]-C-terminal-Gly-aminoethanethioate + L-cysteinyl-[cysteine desulfurase] + A + AMP + 2 H(+) [RHEA:43340]

Pathway: thiamine diphosphate biosynthesis (cofactor biosynthesis) in Lactovum miscens.
